PpGpp biosynthesis in Streptomyces sioyaensis

Class: Purine metabolism. Proteins placed by automatic annotation (unreviewed entries).

Sub-pathway: ppGpp from GTP
Step 1 of 2: GTP diphosphokinase (EC 2.7.6.5). Genes: EST54_25745 (A0A4Q1QZL2)
  GTP + ATP = guanosine 3'-diphosphate 5'-triphosphate + AMP [RHEA:22088]
